Gluconeogenesis from L-Malic Acid (SMP0400156)

Organism: Dialister invisus DSM 15470
Category: Metabolite Pathway / Metabolic
Propagated by homology from SMP0000839

Description:
Gluconeogenesis from L-malic acid starts from the introduction of L-malic acid into cytoplasm either through a C4 dicarboxylate / orotate:H+ symporter or a dicarboxylate transporter (succinic acid antiporter). L-malic acid is then metabolized through 3 possible ways: NAD driven malate dehydrogenase resulting in oxalacetic acid, NADP driven malate dehydrogenase B resulting pyruvic acid or malate dehydrogenase, NAD-requiring resulting in pyruvic acid. Oxalacetic acid is processed by phosphoenolpyruvate carboxykinase (ATP driven) while pyruvic acid is processed by phosphoenolpyruvate synthetase resulting in phosphoenolpyruvic acid. This compound is dehydrated by enolase resulting in an 2-phosphoglyceric acid which is then isomerized by 2,3-bisphosphoglycerate-independent phosphoglycerate mutase resulting in a 3-phosphoglyceric acid which is phosphorylated by an ATP driven phosphoglycerate kinase resulting in a glyceric acid 1,3-biphosphate. This compound undergoes an NADH driven glyceraldehyde 3-phosphate dehydrogenase reaction resulting in a D-Glyceraldehyde 3-phosphate which is first isomerized into dihydroxyacetone phosphate through an triosephosphate isomerase. D-glyceraldehyde 3-phosphate and Dihydroxyacetone phosphate react through a fructose biphosphate aldolase protein complex resulting in a fructose 1,6-biphosphate. Fructose 1,6-biphosphateis is metabolized by a fructose-1,6-bisphosphatase resulting in a Beta-D-fructofuranose 6-phosphate which is then isomerized into a Beta-D-glucose 6-phosphate through a glucose-6-phosphate isomerase.

Reactions among these elements:
1. Dihydroxyacetone phosphate <=> D-Glyceraldehyde 3-phosphate; catalyst: Triosephosphate isomerase, triosephosphate isomerase
2. D-Glyceraldehyde 3-phosphate + NAD => Glyceric acid 1,3-biphosphate + Phosphate + NADH; catalyst: Glyceraldehyde-3-phosphate dehydrogenase
3. Glyceric acid 1,3-biphosphate + Adenosine diphosphate => Adenosine triphosphate + 3-Phosphoglyceric acid; catalyst: phosphoglycerate kinase
4. Glyceric acid 1,3-biphosphate + NADPH + Hydrogen Ion <= D-Glyceraldehyde 3-phosphate + NADP + Phosphate; catalyst: Glyceraldehyde-3-phosphate dehydrogenase
5. Phosphoenolpyruvic acid => Water + 2-Phosphoglyceric acid; catalyst: enolase
6. Fructose 1,6-bisphosphate + Water => Phosphate + β-D-fructofuranose 6-phosphate; catalyst:  fructose-1,6-bisphosphatase

Proteins:
DNA-directed RNA polymerase subunit beta'; Enolase; Phosphoglycerate kinase; Glyceraldehyde-3-phosphate dehydrogenase; Fructose-1,6-bisphosphatase; Triosephosphate isomerase; Glucose-6-phosphate isomerase; Pgi

Genes in the diagram:
GCWU000321_00953, glpX

Compounds and other labels in the diagram:
2-Phosphoglyceric acid; 3-Phosphoglyceric acid; Adenosine diphosphate; Adenosine monophosphate; Adenosine triphosphate; Carbon dioxide; D-Glyceraldehyde 3-phosphate; Dihydroxyacetone phosphate; Fructose 1,6-bisphosphate; Glyceric acid 1,3-biphosphate; Hydrogen Ion; L-Malic acid; NAD; NADH; NADP; NADPH; Oxalacetic acid; Phosphate; Phosphoenolpyruvic acid; Protein; Pyruvic acid; Succinic acid; Water; β-D-fructofuranose 6-phosphate; β-D-Glucose 6-phosphate